Organism: Symbiodinium necroappetens. Proteins placed by automatic annotation (unreviewed entries).

Sub-pathway: 4-aminobenzoate from chorismate
Step 1 of 2: aminodeoxychorismate synthase (EC 2.6.1.85); anthranilate synthase (EC 4.1.3.27). Genes: trpE (SNEC2469_LOCUS16364, A0A812UH90)
  chorismate + L-glutamine = 4-amino-4-deoxychorismate + L-glutamate [RHEA:11672]
  chorismate + L-glutamine = anthranilate + pyruvate + L-glutamate + H(+) [RHEA:21732]

Sub-pathway: 5,6,7,8-tetrahydrofolate from 7,8-dihydrofolate
Step 1 of 1: dihydrofolate reductase (EC 1.5.1.3); thymidylate synthase (EC 2.1.1.45). Genes: THY-2 (SNEC2469_LOCUS3320, A0A812KEI4)
  (6S)-5,6,7,8-tetrahydrofolate + NADP(+) = 7,8-dihydrofolate + NADPH + H(+) [RHEA:15009]
  dUMP + (6R)-5,10-methylene-5,6,7,8-tetrahydrofolate = 7,8-dihydrofolate + dTMP [RHEA:12104]

Not placed at a step:
Other members. Genes: CtBP (SNEC2469_LOCUS25080, A0A812ZQ06)

Pathway: tetrahydrofolate biosynthesis (cofactor biosynthesis) in Symbiodinium necroappetens.
